Pathway: O-Antigen repeat unit biosynthesis - Atlantibacter subterraneus
KEGG pathway asub00542
Organism: Atlantibacter subterraneus (Prokaryotes > Bacteria > Enterobacteria > Atlantibacter)
Projected from a reference pathway through KEGG orthologs, so not all of it need apply to this organism.
Class: Metabolism > Glycan biosynthesis and metabolism

[Genes]
wecA (NLZ15_21335): UDP-N-acetylglucosamine--undecaprenyl-phosphate N-acetylglucosaminephosphotransferase [K02851; EC 2.7.8.33, 2.7.8.35]
